L-serine biosynthesis in Pseudomonas cavernicola

Class: Amino-acid biosynthesis. Proteins placed by automatic annotation (unreviewed entries).

Sub-pathway: L-serine from 3-phospho-D-glycerate
Step 1 of 3: phosphoglycerate dehydrogenase (EC 1.1.1.95); 2-oxoglutarate reductase (EC 1.1.1.399). Genes: D3879_04405 (A0A418XJC8)
  (2R)-3-phosphoglycerate + NAD(+) = 3-phosphooxypyruvate + NADH + H(+) [RHEA:12641]
  (R)-2-hydroxyglutarate + NAD(+) = 2-oxoglutarate + NADH + H(+) [RHEA:49612]
Step 2 of 3: phosphoserine transaminase (EC 2.6.1.52). Genes: serC (D3879_11560, A0A418XMX8)
  O-phospho-L-serine + 2-oxoglutarate = 3-phosphooxypyruvate + L-glutamate [RHEA:14329]
  4-(phosphooxy)-L-threonine + 2-oxoglutarate = (R)-3-hydroxy-2-oxo-4-phosphooxybutanoate + L-glutamate [RHEA:16573]
Step 3 of 3: phosphoserine phosphatase (EC 3.1.3.3). Genes: serB (D3879_08150, A0A418XL75)
  O-phospho-L-serine + H2O = L-serine + phosphate [RHEA:21208]
  O-phospho-D-serine + H2O = D-serine + phosphate [RHEA:24873]
